Organism: Arabidopsis thaliana
Source: MapMan bin assignment (Mercator4 X4, Ensembl Plants 39)

SOS3-SOS2 (4):
SOS3 CBL10 CIPK8 SOS2

SOS1 sodium:proton antiporter (1):
- NHX8 (Na+/H+ exchanger 8)

SOS4 pyridoxal kinase (1):
SOS4

SOS5 component (1):
SOS5

MapMan bin: External stimuli response > salinity > SOS (Salt Overly Sensitive) signalling pathway
Identifier: 26.5.1
Parent bin: External stimuli response > salinity
Child terms with annotated genes: External stimuli response > salinity > SOS (Salt Overly Sensitive) signalling pathway > SOS3-SOS2 signalling (4); External stimuli response > salinity > SOS (Salt Overly Sensitive) signalling pathway > SOS1 sodium:proton antiporter (1); External stimuli response > salinity > SOS (Salt Overly Sensitive) signalling pathway > SOS4 pyridoxal kinase (1); External stimuli response > salinity > SOS (Salt Overly Sensitive) signalling pathway > SOS5 component (1)
